Organism: Sorghum bicolor
Source: MapMan bin assignment (PLAZA 5.0)

Genes assigned to this bin (2):
- LOC8069083 (uncharacterized LOC8069083)
- LOC8074021

MapMan bin: RNA biosynthesis > RNA polymerase III-dependent transcription > TFIIIb transcription factor complex > component BDP1
Identifier: 15.4.3.2
Parent bin: RNA biosynthesis > RNA polymerase III-dependent transcription > TFIIIb transcription factor complex
